RNA Polymerase II Transcription Elongation

Organism: Mus musculus
Source: Reactome R-MMU-75955; GO: transcription elongation by RNA polymerase II (GO:0006368)

Inferred computationally, by protein orthology, from the curated human pathway; names of forms and residue numbers follow that pathway's proteins.

PMID: 14550628, 12676794, 11018013

Part of: RNA Polymerase II Transcription
Sub-pathways:
- Formation of RNA Pol II elongation complex
- Formation of the Early Elongation Complex

Steps in order:

Step 1. Addition of nucleotides leads to transcript elongation
Inputs: NTP(4-) + Elongation complex
Outputs: Processive elongation complex + TFIIH
Compartment: nucleoplasm
Where:
  NTP(4-) = nucleoside 5'-triphoshate(4-)
  Elongation complex = complex of Early elongation complex with hyperphosphorylated Pol II CTD, TCEA1, Elongin Complex, IWS1, FACT complex, PAF1C, TFIIH, SUPT6H
  Early elongation complex with hyperphosphorylated Pol II CTD = complex of template:capped transcript hybrid, P-TEFb complex, NELF complex, DSIF complex, CTDP1, EAF1, AFF4, MLLT1, RNA Polymerase II holoenzyme complex (hyperphosphorylated):TFIIF complex, EAF2, MLLT3, ELL
  P-TEFb complex = complex of CCNT1,CCNT2,CCNK, CDK9
  CCNT1,CCNT2,CCNK = any of CCNK, CCNT1, CCNT2
  NELF complex = complex of NELFB, NELFCD, NELFA, NELFE
  DSIF complex = complex of p-SUPT5H (Supt5), SUPT4H1 (Supt4a)
  p-SUPT5H (Supt5): with phosphorylated residue
  RNA Polymerase II holoenzyme complex (hyperphosphorylated):TFIIF complex = complex of RNA Polymerase II holoenzyme complex (hyperphosphorylated), TFIIF
  RNA Polymerase II holoenzyme complex (hyperphosphorylated) = complex of p-S2,S5(CTD)-POLR2A (Polr2a), POLR2D, POLR2L, POLR2G, POLR2E, POLR2I, POLR2J, POLR2F, POLR2B, POLR2K, POLR2H, POLR2C
  p-S2,S5(CTD)-POLR2A (Polr2a): with O-phospho-L-serine at 1843, O-phospho-L-serine at 1847, O-phospho-L-serine at 1850, O-phospho-L-serine at 1857, O-phospho-L-serine at 1861, O-phospho-L-serine at 1864, O-phospho-L-serine at 1868, O-phospho-L-serine at 1871, O-phospho-L-serine at 1875, O-phospho-L-serine at 1878, O-phospho-L-serine at 1882, O-phospho-L-serine at 1889, O-phospho-L-serine at 1892, O-phospho-L-serine at 1896, O-phospho-L-serine at 1899, O-phospho-L-serine at 1906, O-phospho-L-serine at 1910, O-phospho-L-serine at 1913, O-phospho-L-serine at 1917, O-phospho-L-serine at 1920, O-phospho-L-serine at 1924, O-phospho-L-serine at 1927, O-phospho-L-serine at 1931, O-phospho-L-serine at 1934
  TFIIF = complex of GTF2F2, GTF2F1
  Elongin Complex = complex of Eloa, Elongin B:C complex
  Elongin B:C complex = complex of Eloc, Elob
  FACT complex = complex of SSRP1, Supt16h (Supt16)
  PAF1C = complex of CDC73, Skic8, CTR9, PAF1, LEO1, Ghost homologue of RTF1
  TFIIH = complex of GTF2H1, GTF2H3, GTF2H5, GTF2H4, CAK, ERCC2, ERCC3, GTF2H2
  CAK = complex of CDK7, CCNH, MNAT1
  Processive elongation complex = complex of NELF complex, P-TEFb complex, TCEA1, DSIF complex, Elongating transcript in processive Pol II mediated elongation, FACT complex, PAF1C, AFF4, MLLT1, ELL, CTDP1, EAF1, Elongin Complex, IWS1, NTP(4-), RNA Polymerase II holoenzyme complex (hyperphosphorylated):TFIIF complex, EAF2, SUPT6H, MLLT3
PMID: 11313498, 11313499
Follows, from another pathway: Recruitment of elongation factors to form elongation complex (in Formation of RNA Pol II elongation complex)
Followed by: step 2
Leads on, in another pathway, to: 2-4 nt.backtracking of Pol II complex on the template leading to elongation pausing (in RNA Polymerase II Pre-transcription Events); Elongating transcript encounters a lesion in the template (in RNA Polymerase II Pre-transcription Events); 7-14 nt. Backtracking of Pol II complex on the template leading to elongation arrest (in RNA Polymerase II Pre-transcription Events)

Step 2. Pol II elongation complex moves on the template as transcript elongates
Inputs: Processive elongation complex + NTP(4-)
Outputs: NTP(4-) + Elongation complex prior to separation
Compartment: nucleoplasm
Where:
  Elongation complex prior to separation = complex of NELF complex, P-TEFb complex, TCEA1, DSIF complex, FACT complex, PAF1C, AFF4, MLLT1, ELL, Elongating transcript prior to separation, CTDP1, EAF1, Elongin Complex, IWS1, NTP(4-), RNA Polymerase II holoenzyme complex (hyperphosphorylated):TFIIF complex, EAF2, SUPT6H, MLLT3
PMID: 12676794
Follows, from another pathway: Resumption of elongation after recovery from pausing (in RNA Polymerase II Pre-transcription Events); TFIIS-mediated recovery of elongation from arrest (in RNA Polymerase II Pre-transcription Events)
Followed by: step 3

Step 3. Separation of elongating transcript from template
Inputs: Elongation complex prior to separation
Outputs: Elongation complex with separated and uncleaved transcript
Compartment: nucleoplasm
Where:
  Elongation complex with separated and uncleaved transcript = complex of NELF complex, P-TEFb complex, TCEA1, DSIF complex, Elongating transcript prior to cleavage, FACT complex, PAF1C, AFF4, MLLT1, ELL, CTDP1, EAF1, Elongin Complex, IWS1, NTP(4-), RNA Polymerase II holoenzyme complex (hyperphosphorylated):TFIIF complex, EAF2, SUPT6H, MLLT3
PMID: 12676794

Members (sub-pathways included) (56): Aff4, Ccnh, Ccnk, Ccnt1, Ccnt2, Cdc73, Cdk7, Cdk9, Ctdp1, Ctr9, Eaf1, Eaf2, Ell, Eloa, Elob, Eloc, Ercc2, Ercc3, Gtf2f1, Gtf2f2, Gtf2h1, Gtf2h2, Gtf2h3, Gtf2h4, Gtf2h5, Iws1, Leo1, Mllt1, Mllt3, Mnat1, Ncbp1, Ncbp2, Nelfa, Nelfb, Nelfcd, Nelfe, Paf1, Polr2a, Polr2b, Polr2c, Polr2d, Polr2e, Polr2f, Polr2g, Polr2h, Polr2i, Polr2j, Polr2k, Polr2l, Skic8, Ssrp1, Supt16, Supt4a, Supt5, Supt6, Tcea1